Organism: Aquilegia oxysepala
Source: MapMan bin assignment (PLAZA 5.0)

Genes assigned to this bin (2):
- Aqoxy5G01538
- Aqoxy5G01532

MapMan bin: Chromatin organisation > DNA methylation > RNA-directed DNA methylation (RdDM) pathway > DNA methylation accessory complex (DDR) > component DRD1
Identifier: 12.5.1.14.1
Parent bin: Chromatin organisation > DNA methylation > RNA-directed DNA methylation (RdDM) pathway > DNA methylation accessory complex (DDR)
